D-glycero-D-manno-heptose 7-phosphate biosynthesis in Pseudomonas deceptionensis

Class: Carbohydrate biosynthesis. Proteins placed by automatic annotation (unreviewed entries).

Sub-pathway: D-glycero-alpha-D-manno-heptose 7-phosphate and D-glycero-beta-D-manno-heptose 7-phosphate from sedoheptulose 7-phosphate
Step 1 of 1: D-sedoheptulose-7-phosphate isomerase (EC 5.3.1.28). Genes: gmhA (SAMN04489800_1668, A0A0J6GIA5)
  2 D-sedoheptulose 7-phosphate = D-glycero-alpha-D-manno-heptose 7-phosphate + D-glycero-beta-D-manno-heptose 7-phosphate [RHEA:27489]
